Organism: Rattus rattus
Source: Rat Genome Database Pathway Ontology annotations
Evidence codes: ISO sequence orthology

Genes annotated directly (1):
- Sstr5 (somatostatin receptor 5): ISO PMID:12192619

Pathway: bipolar disorder pathway
As categorized by the DSM-IV, bipolar disorder is a form of mood disorder characterized by a variation of mood between a phase of manic or hypomanic elation, hyperactivity and hyper imagination, and a depressive phase of inhibition, slowness to conceive ideas and move, and anxiety or sadness. Together these form what is commonly known as manic depression. Manic depression, with its two principal sub-types, bipolar disorder and major depression, was first clinically described near the end of the 19th century by psychiatrist Emil Kraepelin, who published his account of the disease in his Textbook of Psychiatry. DSM-IV is the Diagnostic and Statistical Manual of Mental Disorders, published by the American Psychiatric Association, is the handbook used most often in diagnosing mental disorders in the United States and other countries.
Identifier: PW:0000242
Parent terms: is a neuropsychiatric disease pathway
